# Riboflavin metabolism - Segatella baroniae
KEGG pathway sbao00740
Organism: Segatella baroniae (Prokaryotes > Bacteria > Bacteroidota > Segatella)
The steps and any description are KEGG's general ones. This genome's genes are matched to them by orthology.
Only part of this genome's gene assignments is listed here.
Class: Metabolism > Metabolism of cofactors and vitamins

Riboflavin biosynthesis, plants and bacteria, GTP => riboflavin/FMN/FAD (module M00125, complete in this genome):
(1) GTP => 2,5-Diamino-6-(5-phospho-D-ribosylamino)pyrimidin-4(3H)-one. GTP + 4 H2O <=> Formate + 2,5-Diamino-6-(5-phospho-D-ribosylamino)pyrimidin-4(3H)-one + 2 Orthophosphate (R00425, EC 3.5.4.25). Catalysed by 3,4-dihydroxy 2-butanone 4-phosphate synthase / GTP cyclohydrolase II: L6469_07740.
(2) 2,5-Diamino-6-(5-phospho-D-ribosylamino)pyrimidin-4(3H)-one => 5-Amino-6-(5'-phosphoribosylamino)uracil. 2,5-Diamino-6-(5-phospho-D-ribosylamino)pyrimidin-4(3H)-one + H2O <=> 5-Amino-6-(5'-phosphoribosylamino)uracil + Ammonia (R03459, EC 3.5.4.26). Catalysed by diaminohydroxyphosphoribosylaminopyrimidine deaminase / 5-amino-6-(5-phosphoribosylamino)uracil reductase: ribD (L6469_09485).
(3) 5-Amino-6-(5'-phosphoribosylamino)uracil => 5-Amino-6-(5'-phospho-D-ribitylamino)uracil. 5-Amino-6-(5'-phospho-D-ribitylamino)uracil + NADP+ <=> 5-Amino-6-(5'-phosphoribosylamino)uracil + NADPH + H+ (R03458, EC 1.1.1.193). Catalysed by diaminohydroxyphosphoribosylaminopyrimidine deaminase / 5-amino-6-(5-phosphoribosylamino)uracil reductase: ribD.
(4) 5-Amino-6-(5'-phospho-D-ribitylamino)uracil => 5-Amino-6-(1-D-ribitylamino)uracil. Reaction R07280.
(5) New starting compound: D-Ribulose 5-phosphate => L-3,4-Dihydroxybutan-2-one 4-phosphate. D-Ribulose 5-phosphate <=> L-3,4-Dihydroxybutan-2-one 4-phosphate + Formate (R07281, EC 4.1.99.12). Catalysed by 3,4-dihydroxy 2-butanone 4-phosphate synthase / GTP cyclohydrolase II: L6469_07740.
(6) 5-Amino-6-(1-D-ribitylamino)uracil + L-3,4-Dihydroxybutan-2-one 4-phosphate => 6,7-Dimethyl-8-(D-ribityl)lumazine. 5-Amino-6-(1-D-ribitylamino)uracil + L-3,4-Dihydroxybutan-2-one 4-phosphate <=> 6,7-Dimethyl-8-(D-ribityl)lumazine + 2 H2O + Orthophosphate (R04457, EC 2.5.1.78). Catalysed by 6,7-dimethyl-8-ribityllumazine synthase: ribH (L6469_00210).
(7) 6,7-Dimethyl-8-(D-ribityl)lumazine => Riboflavin. Reaction R00066.
(8) Riboflavin => FMN. ATP + Riboflavin <=> ADP + FMN (R00549, EC 2.7.1.26). Catalysed by riboflavin kinase / FMN adenylyltransferase: L6469_08730.
(9) FMN => FAD. ATP + FMN <=> Diphosphate + FAD (R00161, EC 2.7.7.2). Catalysed by riboflavin kinase / FMN adenylyltransferase: L6469_08730.

Modules complete in this genome:
- Riboflavin biosynthesis, plants and bacteria, GTP => riboflavin/FMN/FAD (M00125)
